# Photosynthesis > photophosphorylation > cyclic electron flow > PGR5-PGRL1 complex > component PGR5

Organism: Manihot esculenta
Source: MapMan bin assignment (MapMan store resource 540)

Genes assigned to this bin (2):
- LOC110602187 (protein PROTON GRADIENT REGULATION 5, chloroplastic)
- LOC110610768 (protein PROTON GRADIENT REGULATION 5, chloroplastic)

Identifier: 1.1.6.1.1
Parent bin: Photosynthesis > photophosphorylation > cyclic electron flow > PGR5-PGRL1 complex
